Organism: Pediococcus pentosaceus ATCC 25745. Proteins placed by automatic annotation (unreviewed entries).

Member: galactokinase (EC 2.7.1.6). Genes: galK (PEPE_0206, Q03HL5), galK (PEPE_0113, Q03HV2)
  alpha-D-galactose + ATP = alpha-D-galactose 1-phosphate + ADP + H(+) [RHEA:13553]
Member: UDP-glucose 4-epimerase (EC 5.1.3.2). Genes: PEPE_1475 (Q03E66), PEPE_0207 (Q03HL4)
  UDP-alpha-D-glucose = UDP-alpha-D-galactose [RHEA:22168]

Pathway: galactose metabolism (carbohydrate metabolism) in Pediococcus pentosaceus ATCC 25745.
